Pathway: Tryptophan metabolism - Streptococcus pluranimalium
KEGG pathway splr00380
Organism: Streptococcus pluranimalium (Prokaryotes > Bacteria > Bacilli > Streptococcus)
Projected from a reference pathway through KEGG orthologs, so not all of it need apply to this organism.
Class: Metabolism > Amino acid metabolism

Reactions
- (Indol-3-yl)acetamide => Indole-3-acetate. (Indol-3-yl)acetamide + H2O <=> Indole-3-acetate + Ammonia (R03096, EC 3.5.1.4). Catalysed by amidase: C0J00_03680, C0J00_04575.
- 2-Oxoadipate => Glutaryl-CoA. 2-Oxoadipate + CoA + NAD+ <=> Glutaryl-CoA + CO2 + NADH + H+ (R01933, EC 1.2.1.-). Catalysed by dihydrolipoyl dehydrogenase: lpdA (C0J00_09590).
